Pyridoxal 5'-phosphate biosynthesis in Corynebacterium heidelbergense

Class: Cofactor biosynthesis. Proteins placed by automatic annotation (unreviewed entries).

Member: pyridoxal 5'-phosphate synthase (glutamine hydrolyzing) (EC 4.3.3.6). Genes: pdxS (DLJ54_02065, A0A364V7V3)
  aldehydo-D-ribose 5-phosphate + D-glyceraldehyde 3-phosphate + L-glutamine = pyridoxal 5'-phosphate + L-glutamate + phosphate + 3 H2O + H(+) [RHEA:31507]
Member: pyridoxal 5'-phosphate synthase (glutamine hydrolyzing) (EC 4.3.3.6); glutaminase (EC 3.5.1.2). Genes: pdxT (DLJ54_02055, A0A364V7S5)
  aldehydo-D-ribose 5-phosphate + D-glyceraldehyde 3-phosphate + L-glutamine = pyridoxal 5'-phosphate + L-glutamate + phosphate + 3 H2O + H(+) [RHEA:31507]
  L-glutamine + H2O = L-glutamate + NH4(+) [RHEA:15889]
